Organism: Marinicauda salina. Proteins placed by automatic annotation (unreviewed entries).

Member: 3-hydroxyacyl-CoA dehydrogenase (EC 1.1.1.35). Genes: DDZ18_08985 (A0A2U2BUV8), DDZ18_04690 (A0A2U2BY70)
  a (3S)-3-hydroxyacyl-CoA + NAD(+) = a 3-oxoacyl-CoA + NADH + H(+) [RHEA:22432]
Other members. Genes: DDZ18_12095 (A0A2U2BR80)

Pathway: fatty acid beta-oxidation (lipid metabolism) in Marinicauda salina.
